One subsystem of EMBL GEMs Cyclobacterium halophilum IBRC M 10761, a genome-scale metabolic model of Cyclobacterium halophilum IBRC M 10761: 4 reactions and 3 genes.
The model file names no subsystems; reactions are grouped by the subsystem or pathway that their identifiers have in BiGG, VMH, KEGG or MetaCyc, so a group may be only a fragment of its pathway.

1. Aldehyde dehydrogenase  propanal  NAD
   H2O + Nicotinamide adenine dinucleotide + Propanal → 2 H+ + Nicotinamide adenine dinucleotide - reduced + Propionate (n-C3:0)  (cytosol)
   Genes: WP_092169680.1

2. Gluconokinase, EC 2.7.1.12
   ATP + D Gluconate → 6-Phospho-D-gluconate + ADP + H+  (cytosol)
   Genes: WP_092170888.1

3. Methyl cis aconitase
   2-Methylcitrate ⇌ Methylisocitrate  (cytosol)

4. Tartrate decarboxylase, EC 4.1.1.73
   H+ + L-tartrate → CO2 + (R)-Glycerate  (cytosol)
   Genes: WP_092177028.1

Genes: WP_092169680.1, WP_092170888.1, WP_092177028.1

Subsystem: Carbohydrates and related molecules